Sphingolipid metabolism in Eolophus roseicapilla

Class: Lipid metabolism. Proteins placed by automatic annotation (unreviewed entries).

Member: ceramidase (EC 3.5.1.23). Genes: Acer3 (EOLROS_R09750, A0A851XQV5), Acer1 (EOLROS_R13629, A0A851Y0E1), Acer2 (EOLROS_R08554, A0A851YI65)
  an N-acylsphing-4-enine + H2O = sphing-4-enine + a fatty acid [RHEA:20856]
  N-(9Z-octadecenoyl)-sphing-4-enine + H2O = sphing-4-enine + (9Z)-octadecenoate [RHEA:41299]
  an N-acylsphinganine + H2O = sphinganine + a fatty acid [RHEA:33551]
Member. Genes: Cers3 (EOLROS_R10298, A0A851X8P0), Cers4 (EOLROS_R00186, A0A851XC02), Cers5 (EOLROS_R00635, A0A851XZX9), Cers6 (EOLROS_R08032, A0A851Y1Y3)
  sphinganine + octadecanoyl-CoA = N-(octadecanoyl)-sphinganine + CoA + H(+) [RHEA:36547]
Other members. Genes: Sptssa (EOLROS_R08427, A0A851XR47), Sptssb_0 (EOLROS_R01245, A0A851YDF4), Sptssb_1 (EOLROS_R04141, A0A851YID9)
